Glycolipid desaturation

Organism: Arachis ipaensis
Source: Plant Reactome R-AIP-1119300

Inferred computationally, by protein orthology, from the curated rice pathway; names of forms and residue numbers follow that pathway's proteins.

Parent pathway: Fatty acid and lipid metabolism

Steps, following the curated links (steps without a link are placed after those that make their inputs):

1. 18:1-16:1-MGDG->18:2-16:1-MGDG
18:1-16:1-MGDG -> 18:2-16:1-MGDG
Location: cytosol
Enzyme or catalyst: Omega-6-fatty acid desaturase, omega-6 fatty acid desaturase activity
Where:
  Omega-6-fatty acid desaturase = any of Homologues of fatty acid desaturase (LOC_OS07G23410.1), Araip.AML9J
  Homologues of fatty acid desaturase (LOC_OS07G23410.1) = any of Araip.D6HPL, Araip.WI51C, Araip.S3GXY
Followed by: step 2

2. 18:2-16:1-MGDG->18:3-16:1-MGDG
18:2-16:1-MGDG -> 18:3-16:1-MGDG
Location: cytosol
Enzyme or catalyst: Homologues of omega-3 fatty acid desaturase (LOC_OS07G49310.1), omega-3 fatty acid desaturase activity (EC 1.14.99)
Where:
  Homologues of omega-3 fatty acid desaturase (LOC_OS07G49310.1) = any of Araip.92Q2X, Araip.84LR8, Araip.CGW17, Araip.U63A7
Followed by: step 3

3. 18:3-16:1-MGDG->18:3-16:2-MGDG
18:3-16:1-MGDG -> 18:3-16:2-MGDG
Location: cytosol
Enzyme or catalyst: Omega-6-fatty acid desaturase, omega-6 fatty acid desaturase activity
Followed by: step 8

4. 18:2-16:1-MGDG->18:2-16:2-MGDG
18:2-16:1-MGDG -> 18:2-16:2-MGDG
Location: cytosol
Enzyme or catalyst: Omega-6-fatty acid desaturase, omega-6 fatty acid desaturase activity
Followed by: step 9

5. 18:1-16:1-MGDG->18:1-16:2-MGDG
18:1-16:1-MGDG -> 18:1-16:2-MGDG
Location: cytosol
Enzyme or catalyst: Omega-6-fatty acid desaturase, omega-6 fatty acid desaturase activity
Followed by: step 10, step 6

6. 18:1-16:2-MGDG->18:2-16:2-MGDG
18:1-16:2-MGDG -> 18:2-16:2-MGDG
Location: cytosol
Enzyme or catalyst: Omega-6-fatty acid desaturase, omega-6 fatty acid desaturase activity
Followed by: step 9, step 7

7. 18:2-16:2-MGDG->18:3-16:2-MGDG
18:2-16:2-MGDG -> 18:3-16:2-MGDG
Location: cytosol
Enzyme or catalyst: Homologues of omega-3 fatty acid desaturase (LOC_OS07G49310.1), omega-3 fatty acid desaturase activity (EC 1.14.99)
Followed by: step 8

8. 18:3-16:2-MGDG->18:3-16:3-MGDG
18:3-16:2-MGDG -> 18:3-16:3-MGDG
Location: cytosol
Enzyme or catalyst: Homologues of omega-3 fatty acid desaturase (LOC_OS07G49310.1), omega-3 fatty acid desaturase activity (EC 1.14.99)

9. 18:2-16:2-MGDG->18:2-16:3-MGDG
18:2-16:2-MGDG -> 18:2-16:3-MGDG
Location: cytosol
Enzyme or catalyst: Homologues of omega-3 fatty acid desaturase (LOC_OS07G49310.1), omega-3 fatty acid desaturase activity (EC 1.14.99)
Followed by: step 12

10. 18:1-16:2-MGDG->18:1-16:3-MGDG
18:1-16:2-MGDG -> 18:1-16:3-MGDG
Location: cytosol
Enzyme or catalyst: Homologues of omega-3 fatty acid desaturase (LOC_OS07G49310.1), omega-3 fatty acid desaturase activity (EC 1.14.99)
Followed by: step 11

11. 18:1-16:3-MGDG->18:2-16:3-MGDG
18:1-16:3-MGDG -> 18:2-16:3-MGDG
Location: cytosol
Enzyme or catalyst: Omega-6-fatty acid desaturase, omega-6 fatty acid desaturase activity
Followed by: step 12

12. 18:2-16:3-MGDG->18:3-16:3-MGDG
18:2-16:3-MGDG -> 18:3-16:3-MGDG
Location: cytosol
Enzyme or catalyst: Homologues of omega-3 fatty acid desaturase (LOC_OS07G49310.1), omega-3 fatty acid desaturase activity (EC 1.14.99)

13. 18:1-16:0-MGDG->18:2-16:0-MGDG
18:1-16:0-MGDG -> 18:2-16:0-MGDG
Location: cytosol
Enzyme or catalyst: Omega-6-fatty acid desaturase, omega-6 fatty acid desaturase activity
Followed by: step 14

14. 18:2-16:0-MGDG->18:3-16:0-MGDG
18:2-16:0-MGDG -> 18:3-16:0-MGDG
Location: cytosol
Enzyme or catalyst: Homologues of omega-3 fatty acid desaturase (LOC_OS07G49310.1), omega-3 fatty acid desaturase activity (EC 1.14.99)

15. 18:2-18:2-DGDG->18:3-18:2-DGDG
18:2-18:2-DGDG -> 18:3-18:2-DGDG
Location: cytosol
Enzyme or catalyst: Homologues of omega-3 fatty acid desaturase (LOC_OS07G49310.1), omega-3 fatty acid desaturase activity (EC 1.14.99)
Followed by: step 16

16. 18:3-18:2-DGDG->18:3-18:3-DGDG
18:3-18:2-DGDG -> 18:3-18:3-DGDG
Location: cytosol
Enzyme or catalyst: Homologues of omega-3 fatty acid desaturase (LOC_OS07G49310.1), omega-3 fatty acid desaturase activity (EC 1.14.99)

17. 18:2-18:2-DGDG->18:2-18:3-DGDG
18:2-18:2-DGDG -> 18:2-18:3-DGDG
Location: cytosol
Enzyme or catalyst: Homologues of omega-3 fatty acid desaturase (LOC_OS07G49310.1), omega-3 fatty acid desaturase activity (EC 1.14.99)
Followed by: step 18

18. 18:2-18:3-DGDG->18:3-18:3-DGDG
18:2-18:3-DGDG -> 18:3-18:3-DGDG
Location: cytosol
Enzyme or catalyst: Homologues of omega-3 fatty acid desaturase (LOC_OS07G49310.1), omega-3 fatty acid desaturase activity (EC 1.14.99)

19. 18:1-16:0-DGDG->18:2-16:0-DGDG
18:1-16:0-DGDG -> 18:2-16:0-DGDG
Location: cytosol
Enzyme or catalyst: Omega-6-fatty acid desaturase, omega-6 fatty acid desaturase activity
Followed by: step 20

20. 18:2-16:0-DGDG->18:3-16:0-DGDG
18:2-16:0-DGDG -> 18:3-16:0-DGDG
Location: cytosol
Enzyme or catalyst: Homologues of omega-3 fatty acid desaturase (LOC_OS07G49310.1), omega-3 fatty acid desaturase activity (EC 1.14.99)

21. 18:2-18:2-MGDG->18:2-18:3-MGDG
18:2-18:2-MGDG -> 18:2-18:3-MGDG
Location: cytosol
Enzyme or catalyst: Homologues of omega-3 fatty acid desaturase (LOC_OS07G49310.1), omega-3 fatty acid desaturase activity (EC 1.14.99)
Followed by: step 22

22. 18:2-18:3-MGDG->18:3-18:3-MGDG
18:2-18:3-MGDG -> 18:3-18:3-MGDG
Location: cytosol
Enzyme or catalyst: Homologues of omega-3 fatty acid desaturase (LOC_OS07G49310.1), omega-3 fatty acid desaturase activity (EC 1.14.99)

23. 18:2-18:2-MGDG->18:3-18:2-MGDG
18:2-18:2-MGDG -> 18:3-18:2-MGDG
Location: cytosol
Enzyme or catalyst: Homologues of omega-3 fatty acid desaturase (LOC_OS07G49310.1), omega-3 fatty acid desaturase activity (EC 1.14.99)
Followed by: step 24

24. 18:3-18:2-MGDG->18:3-18:3-MGDG
18:3-18:2-MGDG -> 18:3-18:3-MGDG
Location: cytosol
Enzyme or catalyst: Homologues of omega-3 fatty acid desaturase (LOC_OS07G49310.1), omega-3 fatty acid desaturase activity (EC 1.14.99)

25. 16:0-18:2-DGDG->16:0-18:3-DGDG
16:0-18:2-DGDG -> 16:0-18:3-DGDG
Location: cytosol
Enzyme or catalyst: Homologues of omega-3 fatty acid desaturase (LOC_OS07G49310.1), omega-3 fatty acid desaturase activity (EC 1.14.99)

Genes (8): Araip.84LR8, Araip.92Q2X, Araip.AML9J, Araip.CGW17, Araip.D6HPL, Araip.S3GXY, Araip.U63A7, Araip.WI51C